16bestgem Ascophyllum nodosum MALE: stearate biosynthesis I (animals and fungi)
Organism: Ascophyllum nodosum
4 reactions and 24 genes.

1. 3-hydroxystearoyl-dehydratase (RXN-9545)
   (3R)-3-hydroxyoctadecanoyl-CoA => (2E)-octadec-2-enoyl-CoA + H2O  (cytosol)
   Genes: (A_nodosum_M_contig474_27_1) or (A_nodosum_M_contig7638_1_1 and A_nodosum_M_contig3344_9_1 and A_nodosum_M_contig1419_17_1 and A_nodosum_M_contig2434_1_1)

2. Palmitate:CoA ligase (AMP-forming) (RXN-9623)
   palmitate + CoA + ATP => palmitoyl-CoA + diphosphate + AMP  (cytosol)
   Genes: (A_nodosum_M_contig4_71_2) or (A_nodosum_M_contig582_2_3 and A_nodosum_M_contig582_4_5) or (A_nodosum_M_contig2028_25_1) or (A_nodosum_M_contig193_5_4) or (A_nodosum_M_contig298_31_1) or (A_nodosum_M_contig4059_5_1) or (A_nodosum_M_contig83_13_1) or (A_nodosum_M_contig44_57_1) or (A_nodosum_M_contig4091_1_1) or (A_nodosum_M_contig51_137_1) or (A_nodosum_M_contig582_4_5) or (A_nodosum_M_contig582_2_3)

3. rxn07572 (RXN-9543)
   malonyl-CoA + palmitoyl-CoA + H+ => CO2 + CoA + 3-oxooctadecanoyl-CoA  (cytosol)
   Genes: (A_nodosum_M_contig847_27_1) or (A_nodosum_M_contig1903_17_2) or (A_nodosum_M_contig6784_3_1) or (A_nodosum_M_contig213_13_1) or (A_nodosum_M_contig2872_8_1) or (A_nodosum_M_contig828_2_2)

4. fatty-acid-CoA thioesterase (octadecanoate) (RXN-9624)
   stearoyl-CoA + H2O => H+ + stearate + CoA  (cytosol)
   Genes: (A_nodosum_M_contig420_61_1) or (A_nodosum_M_contig785_21_1)